Pyruvate metabolism - Xanthomonas citri subsp. citri 306
KEGG pathway xac00620
Organism: Xanthomonas citri subsp. citri 306 (Prokaryotes > Bacteria > other Gammaproteobacteria > Xanthomonas)
Derived from the reference map by orthology, which does not show that the pathway is active here.
Class: Metabolism > Carbohydrate metabolism

Pyruvate oxidation, pyruvate => acetyl-CoA (module M00307, complete in this genome):
(1) Pyruvate + Thiamin diphosphate => 2-(alpha-Hydroxyethyl)thiamine diphosphate. Pyruvate + Thiamin diphosphate <=> 2-(alpha-Hydroxyethyl)thiamine diphosphate + CO2 (R00014, EC 1.2.4.1). Catalysed by pyruvate dehydrogenase E1 component: aceE (XAC0576).
(2) 2-(alpha-Hydroxyethyl)thiamine diphosphate + Enzyme N6-(lipoyl)lysine <=> [Dihydrolipoyllysine-residue acetyltransferase] S-acetyldihydrolipoyllysine + Thiamin diphosphate (R03270, EC 1.2.4.1). Catalysed by pyruvate dehydrogenase E1 component: aceE.
(3) [Dihydrolipoyllysine-residue acetyltransferase] S-acetyldihydrolipoyllysine <=> Acetyl-CoA + Enzyme N6-(dihydrolipoyl)lysine. Acetyl-CoA + Enzyme N6-(dihydrolipoyl)lysine <=> CoA + [Dihydrolipoyllysine-residue acetyltransferase] S-acetyldihydrolipoyllysine (R02569, EC 2.3.1.12). Catalysed by pyruvate dehydrogenase E2 component (dihydrolipoyllysine-residue acetyltransferase): phdB (XAC3661).
Alternative to steps 1-3: Pyruvate => Acetyl-CoA. Pyruvate + CoA + NAD+ <=> Acetyl-CoA + CO2 + NADH + H+ (R00209, EC 1.2.1.104). Catalysed by pyruvate dehydrogenase E1 component: aceE; dihydrolipoyl dehydrogenase: ldp (XAC1533), lpdA (XAC3659); pyruvate dehydrogenase E2 component (dihydrolipoyllysine-residue acetyltransferase): phdB.
(4) Enzyme N6-(dihydrolipoyl)lysine <=> Enzyme N6-(lipoyl)lysine. Enzyme N6-(dihydrolipoyl)lysine + NAD+ <=> Enzyme N6-(lipoyl)lysine + NADH + H+ (R07618, EC 1.8.1.4). Catalysed by dihydrolipoyl dehydrogenase: ldp, lpdA.

CAM (Crassulacean acid metabolism), dark (module M00168, complete in this genome):
(1) Phosphoenolpyruvate + CO2 => Oxaloacetate. Orthophosphate + Oxaloacetate <=> H2O + Phosphoenolpyruvate + CO2 (R00345, EC 4.1.1.31). Catalysed by phosphoenolpyruvate carboxylase: ppc (XAC0806).
(2) Oxaloacetate <=> (S)-Malate. (S)-Malate + NAD+ <=> Oxaloacetate + NADH + H+ (R00342, EC 1.1.1.37). Catalysed by malate dehydrogenase: mdh (XAC1006).

Further reactions:
(S)-Malate <=> Pyruvate + CO2. (S)-Malate + NADP+ <=> Pyruvate + CO2 + NADPH + H+ (R00216, EC 1.1.1.40). Catalysed by malate dehydrogenase (oxaloacetate-decarboxylating)(NADP+): maeB (XAC3470).
Pyruvate <=> Phosphoenolpyruvate. ATP + Pyruvate + H2O <=> AMP + Phosphoenolpyruvate + Orthophosphate (R00199, EC 2.7.9.2). Catalysed by pyruvate, water dikinase: ppsA (XAC2041).
Phosphoenolpyruvate => Pyruvate. ATP + Pyruvate <=> ADP + Phosphoenolpyruvate (R00200, EC 2.7.1.40). Catalysed by pyruvate kinase: pykA (XAC3345).
Acetyl phosphate => Acetate. Acetyl phosphate + H2O <=> Acetate + Orthophosphate (R00317, EC 3.6.1.7). Catalysed by acylphosphatase: acyP (XAC0939).
Acetate <=> Acetyl adenylate. ATP + Acetate <=> Diphosphate + Acetyl adenylate (R00316, EC 6.2.1.1). Catalysed by acetyl-CoA synthetase: acs (XAC4179).
Acetyl adenylate <=> Acetyl-CoA. Acetyl adenylate + CoA <=> AMP + Acetyl-CoA (R00236, EC 6.2.1.1). Catalysed by acetyl-CoA synthetase: acs.
Acetyl-CoA => Acetoacetyl-CoA. 2 Acetyl-CoA <=> CoA + Acetoacetyl-CoA (R00238, EC 2.3.1.9). Catalysed by acetyl-CoA C-acetyltransferase: atoB (XAC1348), yfcY (XAC0213).
Acetyl-CoA => (S)-Malate. (S)-Malate + CoA <=> Acetyl-CoA + H2O + Glyoxylate (R00472, EC 2.3.3.9). Catalysed by malate synthase: mls (XAC0256).
Pyruvate => Acetate. Pyruvate + Ubiquinone + H2O <=> Acetate + Ubiquinol + CO2 (R03145, EC 1.2.5.1). Catalysed by pyruvate dehydrogenase (quinone): poxB (XAC0224).
Acetyl-CoA => Malonyl-CoA. ATP + Acetyl-CoA + HCO3- <=> ADP + Orthophosphate + Malonyl-CoA (R00742, EC 6.4.1.2). Catalysed by acetyl-CoA carboxylase, biotin carboxylase subunit: accC (XAC0530); acetyl-CoA carboxylase carboxyl transferase subunit alpha: accA (XAC1405); acetyl-CoA carboxylase carboxyl transferase subunit beta: accD (XAC2715); acetyl-CoA carboxylase biotin carboxyl carrier protein: bccP (XAC0532).
Acetyl-CoA => alpha-Isopropylmalate. alpha-Isopropylmalate + CoA <=> Acetyl-CoA + 3-Methyl-2-oxobutanoic acid + H2O (R01213, EC 2.3.3.13). Catalysed by 2-isopropylmalate synthase: leuA (XAC3455).
Phosphoenolpyruvate => Pyruvate. Nucleoside triphosphate + Pyruvate <=> NDP + Phosphoenolpyruvate (R02320, EC 2.7.1.40). Catalysed by pyruvate kinase: pykA.
(S)-Malate <=> Fumarate. (S)-Malate <=> Fumarate + H2O (R01082, EC 4.2.1.2). Catalysed by fumarate hydratase, class I: fumB (XAC1460); fumarate hydratase, class II: fumC (XAC1542).
(S)-Lactate => Pyruvate. (S)-Lactate + 2 Ferricytochrome c <=> Pyruvate + 2 Ferrocytochrome c + 2 H+ (R00196, EC 1.1.2.3). Catalysed by L-lactate dehydrogenase (cytochrome): lctD (XAC0133).
Ethanol <=> Acetaldehyde. Ethanol + NADP+ <=> Acetaldehyde + NADPH + H+ (R00746, EC 1.1.1.2). Catalysed by alcohol dehydrogenase (NADP+): yahK (XAC0031).
Acetaldehyde <=> Acetate. Acetaldehyde + NAD+ + H2O <=> Acetate + NADH + H+ (R00710, EC 1.2.1.3). Catalysed by aldehyde dehydrogenase (NAD+): alkH (XAC4238), badH (XAC0882).
Acetaldehyde <=> Acetate. Acetaldehyde + NADP+ + H2O <=> Acetate + NADPH + H+ (R00711, EC 1.2.1.-). Catalysed by aldehyde dehydrogenase: aldA (XAC0129).
Ethanol <=> Acetaldehyde. Ethanol + NAD+ <=> Acetaldehyde + NADH + H+ (R00754, EC 1.1.1.1). Catalysed by alcohol dehydrogenase: XAC2826; S-(hydroxymethyl)glutathione dehydrogenase / alcohol dehydrogenase: XAC0734, adhC (XAC0652).
(R)-S-Lactoylglutathione => (R)-Lactate. (R)-S-Lactoylglutathione + H2O <=> Glutathione + (R)-Lactate (R01736, EC 3.1.2.6). Catalysed by hydroxyacylglutathione hydrolase: gloB (XAC1087).
(R)-S-Lactoylglutathione <=> Methylglyoxal. (R)-S-Lactoylglutathione <=> Glutathione + Methylglyoxal (R02530, EC 4.4.1.5). Catalysed by lactoylglutathione lyase: gloA (XAC3632).

Other genes on the map:
XAC2724: 2-hydroxyacid dehydrogenase [K00090; EC 1.1.1.79, 1.1.1.81, 1.1.1.215]

Modules complete in this genome:
CAM (Crassulacean acid metabolism), dark (M00168)
Pyruvate oxidation, pyruvate => acetyl-CoA (M00307)
